Chorismate biosynthesis in Hydrotalea sandarakina

Class: Metabolic intermediate biosynthesis. Proteins placed by automatic annotation (unreviewed entries).

Sub-pathway: chorismate from D-erythrose 4-phosphate and phosphoenolpyruvate
Step 3 of 7: 3-dehydroquinate dehydratase (EC 4.2.1.10). Genes: aroQ (LX80_02691, A0A2W7RGC3)
  3-dehydroquinate = 3-dehydroshikimate + H2O [RHEA:21096]
Step 5 of 7: shikimate kinase (EC 2.7.1.71). Genes: aroK (LX80_01993, A0A2W7TET6)
  shikimate + ATP = 3-phosphoshikimate + ADP + H(+) [RHEA:13121]
Step 6 of 7: 3-phosphoshikimate 1-carboxyvinyltransferase (EC 2.5.1.19). Genes: aroA (LX80_01240, A0A2W7S9C0)
  3-phosphoshikimate + phosphoenolpyruvate = 5-O-(1-carboxyvinyl)-3-phosphoshikimate + phosphate [RHEA:21256]
Step 7 of 7: chorismate synthase (EC 4.2.3.5). Genes: aroC (LX80_01239, A0A2W7RS51)
  5-O-(1-carboxyvinyl)-3-phosphoshikimate = chorismate + phosphate [RHEA:21020]
